Glycolysis in Ectothiorhodospira mobilis

Class: Carbohydrate degradation. Proteins placed by automatic annotation (unreviewed entries).

Sub-pathway: D-glyceraldehyde 3-phosphate and glycerone phosphate from D-glucose
Step 2 of 4: glucose-6-phosphate isomerase (EC 5.3.1.9). Genes: pgi (SAMN05421721_105125, A0A1I4QSV0)
  alpha-D-glucose 6-phosphate = beta-D-fructose 6-phosphate [RHEA:11816]
Step 4 of 4: fructose-bisphosphate aldolase (EC 4.1.2.13). Genes: SAMN05421721_101211 (A0A1I4PE92)
  beta-D-fructose 1,6-bisphosphate = D-glyceraldehyde 3-phosphate + dihydroxyacetone phosphate [RHEA:14729]

Sub-pathway: D-glyceraldehyde 3-phosphate from glycerone phosphate
Step 1 of 1: triose-phosphate isomerase (EC 5.3.1.1). Genes: tpiA (SAMN05421721_103107, A0A1I4Q3U1)
  D-glyceraldehyde 3-phosphate = dihydroxyacetone phosphate [RHEA:18585]

Sub-pathway: pyruvate from D-glyceraldehyde 3-phosphate
Step 2 of 5: phosphoglycerate kinase (EC 2.7.2.3). Genes: pgk (SAMN05421721_101213, A0A1I4PEQ5)
  (2R)-3-phosphoglycerate + ATP = (2R)-3-phospho-glyceroyl phosphate + ADP [RHEA:14801]
Step 3 of 5: phosphoglycerate mutase (2,3-diphosphoglycerate-dependent) (EC 5.4.2.11); phosphoglycerate mutase (2,3-diphosphoglycerate-independent) (EC 5.4.2.12). Genes: gpmI (SAMN05421721_106141, A0A1I4R497)
  (2R)-2-phosphoglycerate = (2R)-3-phosphoglycerate [RHEA:15901]
Step 4 of 5: phosphopyruvate hydratase (EC 4.2.1.11). Genes: eno (SAMN05421721_102146, A0A1I4PRH3)
  (2R)-2-phosphoglycerate = phosphoenolpyruvate + H2O [RHEA:10164]
Step 5 of 5: pyruvate kinase (EC 2.7.1.40). Genes: SAMN05421721_101212 (A0A1I4PED0)
  pyruvate + ATP = phosphoenolpyruvate + ADP + H(+) [RHEA:18157]

Not placed at a step:
Other members. Genes: SAMN05421721_11040 (A0A1I4RWK9)
